Pathway: Vitamin B6 metabolism - Lentilactobacillus parabuchneri
KEGG pathway lpar00750
Organism: Lentilactobacillus parabuchneri (Prokaryotes > Bacteria > Bacilli > Lentilactobacillus)
Genes are placed on KEGG's reference pathway by orthology. The organism may not use every step.
Class: Metabolism > Metabolism of cofactors and vitamins

Reactions
2-Oxo-3-hydroxy-4-phosphobutanoate <=> O-Phospho-4-hydroxy-L-threonine. O-Phospho-4-hydroxy-L-threonine + 2-Oxoglutarate <=> 2-Oxo-3-hydroxy-4-phosphobutanoate + L-Glutamate (R05085, EC 2.6.1.52). Catalysed by phosphoserine aminotransferase: FAM21731_00705.
O-Phospho-4-hydroxy-L-threonine => 4-Hydroxy-L-threonine. O-Phospho-4-hydroxy-L-threonine + H2O <=> 4-Hydroxy-L-threonine + Orthophosphate (R05086, EC 4.2.3.1). Catalysed by threonine synthase: FAM21731_01093.
Pyridoxine <=> Pyridoxal. Pyridoxine + NADP+ <=> Pyridoxal + NADPH + H+ (R01708, EC 1.1.1.65). Catalysed by pyridoxine 4-dehydrogenase: FAM21731_00648.
Pyridoxal => Pyridoxal phosphate. ATP + Pyridoxal <=> ADP + Pyridoxal phosphate (R00174, EC 2.7.1.35). Catalysed by pyridoxine kinase: FAM21731_01146.
Pyridoxine => Pyridoxine phosphate. ATP + Pyridoxine <=> ADP + Pyridoxine phosphate (R01909, EC 2.7.1.35). Catalysed by pyridoxine kinase: FAM21731_01146.
Pyridoxamine => Pyridoxamine phosphate. ATP + Pyridoxamine <=> ADP + Pyridoxamine phosphate (R02493, EC 2.7.1.35). Catalysed by pyridoxine kinase: FAM21731_01146.
